One subsystem of EMBL GEMs Caulobacter segnis ATCC 21756, a genome-scale metabolic model of Caulobacter segnis ATCC 21756: 3 reactions and 2 genes.
The model file names no subsystems; reactions are grouped by the subsystem or pathway that their identifiers have in BiGG, VMH, KEGG or MetaCyc, so a group may be only a fragment of its pathway.

1. Decaprenyl synthase, EC 2.5.1.91
   Farnesyl diphosphate + 7 Isopentenyl diphosphate → 7 Diphosphate + All trans Decaprenyl diphosphate  (cytosol)
   Genes: uppS [WP_013079324_1]

2. Undecaprenyl-diphosphate synthase
   Isopentenyl diphosphate + All trans Decaprenyl diphosphate → Diphosphate + Undecaprenyl diphosphate  (cytosol)
   Genes: uppS [WP_013079324_1]

3. 2C-methyl-D-erythritol 2,4 cyclodiphosphate dehydratase
   2-C-methyl-D-erythritol 2,4-cyclodiphosphate + H+ → 1-hydroxy-2-methyl-2-(E)-butenyl 4-diphosphate + H2O  (cytosol)
   Genes: ispG [WP_013078075_1]

Subsystem: Polyprenyl Metabolism